Degradation of flavonoids - Halocatena salina
KEGG pathway haad00946
Organism: Halocatena salina (Prokaryotes > Archaea > Methanobacteriota > Halocatena)
Projected from a reference pathway through KEGG orthologs, so not all of it need apply to this organism.
Class: Metabolism > Biosynthesis of other secondary metabolites

Flavonoids are polyphenolic compounds with the C6-C3-C6 skeleton structure. Natural flavonoids, including their O-glycoside and C-glycoside forms, are synthesized as plant secondary metabolites and thus ubiquitously found in foods of plant origin. Because of the potential health benefits of dietary flavonoids, there has been much interest in characterizing the involvement of gut microbiome and identifying key metabolites and their interactions. For example, equol metabolized from soy products is known to have estrogenic activity.

Reactions
- Daidzin => Daidzein. Daidzin + H2O <=> Daidzein + beta-D-Glucose (R13051, EC 3.2.1.21). Catalysed by beta-glucosidase: MW046_14600, MW046_08680.
- Genistin => Genistein. Genistin + H2O <=> Genistein + beta-D-Glucose (R13052, EC 3.2.1.21). Catalysed by beta-glucosidase: MW046_14600, MW046_08680.
- Rutin => Isoquercitrin. Rutin + H2O <=> Isoquercitrin + beta-L-Rhamnose (R13063, EC 3.2.1.40). Catalysed by alpha-L-rhamnosidase: MW046_17640, MW046_14790.
- Isoquercitrin => Quercetin. Isoquercitrin + H2O <=> Quercetin + beta-D-Glucose (R13065, EC 3.2.1.21). Catalysed by beta-glucosidase: MW046_14600, MW046_08680.
- Naringin => Naringenin 7-O-beta-D-glucoside. Naringin + H2O <=> Naringenin 7-O-beta-D-glucoside + beta-L-Rhamnose (R13064, EC 3.2.1.40). Catalysed by alpha-L-rhamnosidase: MW046_17640, MW046_14790.
- Naringenin 7-O-beta-D-glucoside => Naringenin. Naringenin 7-O-beta-D-glucoside + H2O <=> Naringenin + beta-D-Glucose (R13081, EC 3.2.1.21). Catalysed by beta-glucosidase: MW046_14600, MW046_08680.

Compounds on the reference map, across all species
Oxaloacetate; Quercetin; Naringenin; 4-Hydroxyphenylacetate; Phloretin; Dihydrokaempferol; 3,4-Dihydroxyphenylacetate; Apigenin; Luteolin; Taxifolin; Phloretate; Phloroglucinol; Isoquercitrin; Rutin; Eriodictyol; Kaempferol; Genistein; Naringenin 7-O-beta-D-glucoside; Genistin; Naringin; Daidzein; Daidzin; 3,4-Dihydroxyphenylpropanoate; Puerarin; 4-Hydroxycinnamoylmethane; Equol; Dihydrogenistein; Alphitonin; Maesopsin; (R)-Dihydrodaidzein; (S)-Dihydrodaidzein; (3S,4R)-Tetrahydrodaidzein; O-Desmethylangolensin; 6'-Hydroxy-O-desmethylangolensin; 3-Hydroxyphloretin; 5,7,8-Trihydroxy-2-(4-hydroxyphenyl)-2,3-dihydro-4H-chromen-4-one; (2E,4E)-2,4-Dihydroxy-4-[6-(4-hydroxyphenyl)-2,4-dioxodihydro-2H-pyran-3(4H)-ylidene]but-2-enoate; 5-(4-Hydroxyphenyl)-3-oxovalero-delta-lactone; 5-Hydroxy-5-(4-hydroxyphenyl)-3-oxopentanoate; 4-Hydroxy-4-(4-hydroxyphenyl)-butan-2-one

Related pathways
- Citrate cycle (TCA cycle)
